Pathway: Phenylalanine, tyrosine and tryptophan biosynthesis - Flavobacteriaceae bacterium AU392
KEGG pathway fbq00400
Organism: Flavobacteriaceae bacterium AU392 (Prokaryotes > Bacteria > Bacteroidota > unclassified Flavobacteriaceae)
Derived from the reference map by orthology, which does not show that the pathway is active here.
Class: Metabolism > Amino acid metabolism

Tryptophan biosynthesis, chorismate => tryptophan (module M00023, complete in this genome):
1. Chorismate => Anthranilate. Chorismate + Ammonia <=> Anthranilate + Pyruvate + H2O (R00985, EC 4.1.3.27). Catalysed by anthranilate synthase component I: D1817_13380; anthranilate synthase component II: D1817_13385. Alternatively: Chorismate + L-Glutamine <=> Anthranilate + Pyruvate + L-Glutamate (R00986, EC 4.1.3.27). Catalysed by anthranilate synthase component I: D1817_13380; anthranilate synthase component II: D1817_13385.
2. Anthranilate <=> N-(5-Phospho-D-ribosyl)anthranilate. N-(5-Phospho-D-ribosyl)anthranilate + Diphosphate <=> Anthranilate + 5-Phospho-alpha-D-ribose 1-diphosphate (R01073, EC 2.4.2.18). Catalysed by anthranilate phosphoribosyltransferase: trpD (D1817_13390).
3. N-(5-Phospho-D-ribosyl)anthranilate <=> 1-(2-Carboxyphenylamino)-1-deoxy-D-ribulose 5-phosphate (R03509, EC 5.3.1.24). Catalysed by phosphoribosylanthranilate isomerase: D1817_13400.
4. 1-(2-Carboxyphenylamino)-1-deoxy-D-ribulose 5-phosphate <=> Indoleglycerol phosphate. 1-(2-Carboxyphenylamino)-1-deoxy-D-ribulose 5-phosphate <=> Indoleglycerol phosphate + CO2 + H2O (R03508, EC 4.1.1.48). Catalysed by indole-3-glycerol phosphate synthase: trpC (D1817_13395).
5. Indoleglycerol phosphate <=> L-Tryptophan. L-Serine + Indoleglycerol phosphate <=> L-Tryptophan + D-Glyceraldehyde 3-phosphate + H2O (R02722, EC 4.2.1.20). Catalysed by tryptophan synthase alpha chain: D1817_13410; tryptophan synthase beta chain: trpB (D1817_13405).

Shikimate pathway, phosphoenolpyruvate + erythrose-4P => chorismate (module M00022, partly present):
1. Phosphoenolpyruvate + D-Erythrose 4-phosphate => 2-Dehydro-3-deoxy-D-arabino-heptonate 7-phosphate. Reaction R01826. No gene is listed for this step.
2. 2-Dehydro-3-deoxy-D-arabino-heptonate 7-phosphate => 3-Dehydroquinate. 2-Dehydro-3-deoxy-D-arabino-heptonate 7-phosphate <=> 3-Dehydroquinate + Orthophosphate (R03083, EC 4.2.3.4). Catalysed by 3-dehydroquinate synthase: aroB (D1817_08790).
3. 3-Dehydroquinate <=> 3-Dehydroshikimate. 3-Dehydroquinate <=> 3-Dehydroshikimate + H2O (R03084, EC 4.2.1.10). Catalysed by 3-dehydroquinate dehydratase II: aroQ (D1817_10060).
4. 3-Dehydroshikimate <=> Shikimate. Reaction R02413. No gene is listed for this step.
5. Shikimate => Shikimate 3-phosphate. ATP + Shikimate <=> ADP + Shikimate 3-phosphate (R02412, EC 2.7.1.71). Catalysed by shikimate kinase: D1817_12140.
6. Shikimate 3-phosphate <=> 5-O-(1-Carboxyvinyl)-3-phosphoshikimate. Phosphoenolpyruvate + Shikimate 3-phosphate <=> Orthophosphate + 5-O-(1-Carboxyvinyl)-3-phosphoshikimate (R03460, EC 2.5.1.19). Catalysed by 3-phosphoshikimate 1-carboxyvinyltransferase: D1817_03935.
7. 5-O-(1-Carboxyvinyl)-3-phosphoshikimate => Chorismate. 5-O-(1-Carboxyvinyl)-3-phosphoshikimate <=> Chorismate + Orthophosphate (R01714, EC 4.2.3.5). Catalysed by chorismate synthase: D1817_09600.

Phenylalanine biosynthesis, chorismate => phenylpyruvate => phenylalanine (module M00024, partly present):
1. Chorismate <=> Prephenate (R01715, EC 5.4.99.5). Catalysed by chorismate mutase: D1817_03910.
2. Prephenate => Phenylpyruvate. Prephenate <=> Phenylpyruvate + H2O + CO2 (R01373, EC 4.2.1.51). Catalysed by prephenate dehydratase: D1817_03895.
3. Phenylpyruvate <=> L-Phenylalanine. L-Phenylalanine + 2-Oxoglutarate <=> Phenylpyruvate + L-Glutamate (R00694, EC 2.6.1.1, 2.6.1.9). Catalysed by aspartate aminotransferase: D1817_03875, D1817_12475, D1817_13605; histidinol-phosphate aminotransferase: hisC (D1817_08895).

Tyrosine biosynthesis, chorismate => HPP => tyrosine (module M00025, partly present):
1. Chorismate <=> Prephenate. Reaction R01715 (D1817_03910), as in step 1 of module M00024.
2. Prephenate <=> 3-(4-Hydroxyphenyl)pyruvate. Prephenate + NAD+ <=> 3-(4-Hydroxyphenyl)pyruvate + CO2 + NADH + H+ (R01728, EC 1.3.1.12). Catalysed by prephenate dehydrogenase: D1817_03905.
3. 3-(4-Hydroxyphenyl)pyruvate <=> L-Tyrosine. L-Tyrosine + 2-Oxoglutarate <=> 3-(4-Hydroxyphenyl)pyruvate + L-Glutamate (R00734, EC 2.6.1.1, 2.6.1.9). Catalysed by aspartate aminotransferase: D1817_03875, D1817_12475, D1817_13605; histidinol-phosphate aminotransferase: hisC.

Further reactions:
* L-Arogenate => L-Phenylalanine. L-Arogenate <=> L-Phenylalanine + H2O + CO2 (R00691, EC 4.2.1.51). Catalysed by prephenate dehydratase: D1817_03895.
* Indoleglycerol phosphate <=> Indole. Indoleglycerol phosphate <=> Indole + D-Glyceraldehyde 3-phosphate (R02340, EC 4.2.1.20). Catalysed by tryptophan synthase alpha chain: D1817_13410; tryptophan synthase beta chain: trpB.
* Indole => L-Tryptophan. L-Serine + Indole <=> L-Tryptophan + H2O (R00674, EC 4.2.1.20). Catalysed by tryptophan synthase alpha chain: D1817_13410; tryptophan synthase beta chain: trpB.
* L-Phenylalanine => L-Tyrosine. Tetrahydrobiopterin + L-Phenylalanine + Oxygen <=> Dihydrobiopterin + L-Tyrosine + H2O (R01795, EC 1.14.16.1). Catalysed by phenylalanine-4-hydroxylase: D1817_04450.

Modules complete in this genome:
* Tryptophan biosynthesis, chorismate => tryptophan (M00023)
